Biosynthesis of unsaturated fatty acids in Henningerozyma blattae
Subsystem of ecModel_batch (Yeast-Species-GEMs, ec_Tetrapisispora_blattae_GEM), a genome-scale metabolic model of Henningerozyma blattae. It holds 83 reactions and 9 genes.

1. acetyl-CoA C-acyltransferase (palmitoyl-CoA) (r_0100), EC 2.3.1.16
   3-oxooctadecanoyl-CoA + CoA -> acetyl-CoA + palmitoyl-CoA  (peroxisome)
   Genes: POT1

2. acyl-CoA oxidase (hexadecanoyl-CoA) (r_0123), EC 1.3.3.6
   oxygen + palmitoyl-CoA -> hexadec-2-enoyl-CoA + hydrogen peroxide  (peroxisome)
   Genes: POX1

3. peroxisomal acyl-CoA thioesterase (r_0847), EC 3.1.2.2
   H2O + palmitoyl-CoA -> CoA + H+ + palmitate  (peroxisome)
   Genes: TES1

4. acetyl-CoA C-acyltransferase (tetracosanoyl-CoA) (r_0101), EC 2.3.1.16
   3-oxohexacosanoyl-CoA + CoA -> acetyl-CoA + tetracosanoyl-CoA  (peroxisome)
   Genes: POT1

5. acyl-CoA oxidase (tetracosanoyl-CoA) (r_2241), EC 1.3.3.6
   oxygen + tetracosanoyl-CoA -> hydrogen peroxide + trans-tetracos-2-enoyl-CoA  (peroxisome)
   Genes: POX1

6. acetyl-CoA C-acyltransferase (myristoyl-CoA) (r_0102), EC 2.3.1.16
   3-oxopalmitoyl-CoA + CoA -> acetyl-CoA + myristoyl-CoA  (peroxisome)
   Genes: POT1

7. acyl-CoA oxidase (tetradecanoyl-CoA) (r_0125), EC 1.3.3.6
   myristoyl-CoA + oxygen -> hydrogen peroxide + trans-tetradec-2-enoyl-CoA  (peroxisome)
   Genes: POX1

8. peroxisomal acyl-CoA thioesterase (r_0848), EC 3.1.2.2
   H2O + myristoyl-CoA -> CoA + H+ + myristate  (peroxisome)
   Genes: TES1

9. acetyl-CoA C-acyltransferase (lauroyl-CoA) (r_0105), EC 2.3.1.16
   3-oxotetradecanoyl-CoA + CoA -> acetyl-CoA + lauroyl-CoA  (peroxisome)
   Genes: POT1

10. acyl-CoA oxidase (dodecanoyl-CoA) (r_0121), EC 1.3.3.6
   lauroyl-CoA + oxygen -> hydrogen peroxide + trans-dodec-2-enoyl-CoA  (peroxisome)
   Genes: POX1

11. peroxisomal acyl-CoA thioesterase (r_0845), EC 3.1.2.2
   H2O + lauroyl-CoA -> CoA + H+ + laurate  (peroxisome)
   Genes: TES1

12. acetyl-CoA C-acyltransferase (octanoyl-CoA) (r_0106), EC 2.3.1.16
   3-oxodecanoyl-CoA + CoA -> acetyl-CoA + octanoyl-CoA  (peroxisome)
   Genes: POT1

13. peroxisomal acyl-CoA thioesterase (r_0850), EC 3.1.2.2
   H2O + octanoyl-CoA -> CoA + H+ + octanoate  (peroxisome)
   Genes: TES1

14. acyl-CoA oxidase (octanoyl-CoA) (r_2238), EC 1.3.3.6
   octanoyl-CoA + oxygen -> hydrogen peroxide + trans-oct-2-enoyl-CoA  (peroxisome)
   Genes: POX1

15. acetyl-CoA C-acyltransferase (decanoyl-CoA) (r_0107), EC 2.3.1.16
   3-oxolauroyl-CoA + CoA -> acetyl-CoA + decanoyl-CoA  (peroxisome)
   Genes: POT1

16. acyl-CoA oxidase (decanoyl-CoA) (r_0120), EC 1.3.3.6
   decanoyl-CoA + oxygen -> hydrogen peroxide + trans-dec-2-enoyl-CoA  (peroxisome)
   Genes: POX1

17. peroxisomal acyl-CoA thioesterase (r_0844), EC 3.1.2.2
   decanoyl-CoA + H2O -> CoA + decanoate + H+  (peroxisome)
   Genes: TES1

18. acyl-CoA oxidase (hexacosanoyl-CoA) (r_0122), EC 1.3.3.6
   hexacosanoyl-CoA + oxygen -> hydrogen peroxide + trans-hexacos-2-enoyl-CoA  (peroxisome)
   Genes: POX1

19. 3-oxoacyl-ACP reductase (3-hydroxybutanoyl-ACP) (r_2145), EC 1.1.1.100
   H+ + NADPH + acetoacetyl-ACP -> NADP(+) + 3-hydroxybutanoyl-ACP  (mitochondrion)
   Genes: OAR1

20. 3-oxoacyl-ACP reductase (3-hydroxyhexanoyl-ACP) (r_2146), EC 1.1.1.100
   H+ + NADPH + 3-oxo-hexanoyl-ACP -> NADP(+) + 3-hydroxyhexanoyl-ACP  (mitochondrion)
   Genes: OAR1

21. 3-oxoacyl-ACP reductase (3-hydroxyoctanoyl-ACP) (r_2147), EC 1.1.1.100
   H+ + NADPH + 3-oxo-octanoyl-ACP -> NADP(+) + 3-hydroxyoctanoyl-ACP  (mitochondrion)
   Genes: OAR1

22. peroxisomal acyl-CoA thioesterase (16:1) (r_2234), EC 3.1.2.2
   H2O + palmitoleoyl-CoA(4-) -> CoA + H+ + palmitoleate  (peroxisome)
   Genes: TES1

23. peroxisomal acyl-CoA thioesterase (18:1) (r_2235), EC 3.1.2.2
   H2O + oleoyl-CoA -> CoA + H+ + oleate  (peroxisome)
   Genes: TES1

24. acyl-CoA oxidase (palmitoleoyl-CoA) (r_2242), EC 1.3.3.6
   oxygen + palmitoleoyl-CoA(4-) -> hydrogen peroxide + trans-2,cis-9-hexadecadienoyl-CoA  (peroxisome)
   Genes: POX1

25. acyl-CoA oxidase (oleoyl-CoA) (r_2245), EC 1.3.3.6
   oleoyl-CoA + oxygen -> hydrogen peroxide + trans-2,cis-9-octadecadienoyl-CoA  (peroxisome)
   Genes: POX1

26. acetyl-CoA C-acyltransferase (acetyl-CoA) (r_2283), EC 2.3.1.16
   CoA + acetoacetyl-CoA -> 2 acetyl-CoA  (peroxisome)
   Genes: POT1

27. acetyl-CoA C-acyltransferase (butanoyl-CoA) (r_2284), EC 2.3.1.16
   CoA + 3-oxohexanoyl-CoA -> acetyl-CoA + butanoyl-CoA  (peroxisome)
   Genes: POT1

28. peroxisomal acyl-CoA thioesterase (4:0) (r_2232), EC 3.1.2.2
   H2O + butanoyl-CoA -> CoA + H+ + butyrate  (peroxisome)
   Genes: TES1

29. acyl-CoA oxidase (butanoyl-CoA) (r_2236), EC 1.3.3.6
   oxygen + butanoyl-CoA -> hydrogen peroxide + but-2-enoyl-CoA  (peroxisome)
   Genes: POX1

30. acetyl-CoA C-acyltransferase (hexanoyl-CoA) (r_2285), EC 2.3.1.16
   CoA + 3-oxooctanoyl-CoA -> acetyl-CoA + hexanoyl-CoA  (peroxisome)
   Genes: POT1

31. peroxisomal acyl-CoA thioesterase (6:0) (r_2233), EC 3.1.2.2
   H2O + hexanoyl-CoA -> CoA + H+ + hexanoate  (peroxisome)
   Genes: TES1

32. acyl-CoA oxidase (hexanoyl-CoA) (r_2237), EC 1.3.3.6
   oxygen + hexanoyl-CoA -> hydrogen peroxide + trans-hex-2-enoyl-CoA  (peroxisome)
   Genes: POX1

33. acetyl-CoA C-acyltransferase (stearoyl-CoA) (r_2286), EC 2.3.1.16
   CoA + 3-oxoicosanoyl-CoA -> acetyl-CoA + stearoyl-CoA  (peroxisome)
   Genes: POT1

34. acyl-CoA oxidase (octadecanoyl-CoA) (r_0124), EC 1.3.3.6
   oxygen + stearoyl-CoA -> hydrogen peroxide + trans-octadec-2-enoyl-CoA  (peroxisome)
   Genes: POX1

35. peroxisomal acyl-CoA thioesterase (r_0849), EC 3.1.2.2
   H2O + stearoyl-CoA -> CoA + H+ + stearate  (peroxisome)
   Genes: TES1

36. acetyl-CoA C-acyltransferase (icosanoyl-CoA) (r_2287), EC 2.3.1.16
   CoA + 3-oxodocosanoyl-CoA -> acetyl-CoA + icosanoyl-CoA  (peroxisome)
   Genes: POT1

37. acyl-CoA oxidase (icosanoyl-CoA) (r_2239), EC 1.3.3.6
   oxygen + icosanoyl-CoA -> hydrogen peroxide + trans-icos-2-enoyl-CoA  (peroxisome)
   Genes: POX1

38. acetyl-CoA C-acyltransferase (docosanoyl-CoA) (r_2288), EC 2.3.1.16
   CoA + 3-oxotetracosanoyl-CoA -> acetyl-CoA + docosanoyl-CoA  (peroxisome)
   Genes: POT1

39. acyl-CoA oxidase (docosanoyl-CoA) (r_2240), EC 1.3.3.6
   oxygen + docosanoyl-CoA -> hydrogen peroxide + trans-docos-2-enoyl-CoA  (peroxisome)
   Genes: POX1

40. acetyl-CoA C-acyltransferase (cis-tetradec-7-enoyl-CoA) (r_2289), EC 2.3.1.16
   CoA + 3-oxo-cis-hexadec-9-enoyl-CoA -> acetyl-CoA + cis-tetradec-7-enoyl-CoA  (peroxisome)
   Genes: POT1

41. acyl-CoA oxidase (cis-tetradec-7-enoyl-CoA) (r_2243), EC 1.3.3.6
   oxygen + cis-tetradec-7-enoyl-CoA -> hydrogen peroxide + trans-2,cis-7-tetradecadienoyl-CoA  (peroxisome)
   Genes: POX1

42. acetyl-CoA C-acyltransferase (cis-dodec-5-enoyl-CoA) (r_2290), EC 2.3.1.16
   CoA + 3-oxo-cis-tetradec-7-enoyl-CoA -> acetyl-CoA + cis-dodec-5-enoyl-CoA  (peroxisome)
   Genes: POT1

43. acyl-CoA oxidase (cis-dodec-5-enoyl-CoA) (r_2244), EC 1.3.3.6
   oxygen + cis-dodec-5-enoyl-CoA -> hydrogen peroxide + trans-2,cis-5-dodecadienoyl-CoA  (peroxisome)
   Genes: POX1

44. acetyl-CoA C-acyltransferase (cis-dec-3-enoyl-CoA) (r_2291), EC 2.3.1.16
   CoA + 3-oxo-cis-dodec-5-enoyl-CoA -> acetyl-CoA + cis-dec-3-enoyl-CoA  (peroxisome)
   Genes: POT1

45. acetyl-CoA C-acyltransferase (cis-hexadec-7-enoyl-CoA) (r_2292), EC 2.3.1.16
   CoA + 3-oxo-cis-octadec-9-enoyl-CoA -> acetyl-CoA + cis-hexadec-7-enoyl-CoA  (peroxisome)
   Genes: POT1

46. acyl-CoA oxidase (cis-hexadec-7-enoyl-CoA) (r_2246), EC 1.3.3.6
   oxygen + cis-hexadec-7-enoyl-CoA -> hydrogen peroxide + trans-2,cis-7-hexadecadienoyl-CoA  (peroxisome)
   Genes: POX1

47. acetyl-CoA C-acyltransferase (cis-tetradec-5-enoyl-CoA) (r_2293), EC 2.3.1.16
   CoA + 3-oxo-cis-hexadec-7-enoyl-CoA -> acetyl-CoA + cis-tetradec-5-enoyl-CoA  (peroxisome)
   Genes: POT1

48. acyl-CoA oxidase (cis-tetradec-5-enoyl-CoA) (r_2247), EC 1.3.3.6
   oxygen + cis-tetradec-5-enoyl-CoA -> hydrogen peroxide + trans-2,cis-5-tetradecadienoyl-CoA  (peroxisome)
   Genes: POX1

49. acetyl-CoA C-acyltransferase (cis-dodec-3-enoyl-CoA) (r_2294), EC 2.3.1.16
   CoA + 3-oxo-cis-tetradec-5-enoyl-CoA -> acetyl-CoA + cis-dodec-3-enoyl-CoA  (peroxisome)
   Genes: POT1

50. trans-2-enoyl-CoA reductase (n-C14:0CoA) (r_2175), EC 1.3.1.93
   H+ + NADPH + trans-tetradec-2-enoyl-CoA -> myristoyl-CoA + NADP(+)  (endoplasmic reticulum membrane)
   Genes: TSC13

51. trans-2-enoyl-CoA reductase (n-C16:0CoA) (r_2176), EC 1.3.1.93
   H+ + NADPH + trans-hexadec-2-enoyl-CoA -> palmitoyl-CoA + NADP(+)  (endoplasmic reticulum membrane)
   Genes: TSC13

52. elongase II (3-oxooctadecanoyl-CoA) (No1) (r_2156No1)
   malonyl-CoA [endoplasmic reticulum membrane] + H+ [endoplasmic reticulum membrane] + palmitoyl-CoA [endoplasmic reticulum membrane] + 3.8052e-05 prot_I2H9R8 [cytoplasm] -> CO2 [endoplasmic reticulum membrane] + CoA [endoplasmic reticulum membrane] + 3-oxooctadecanoyl-CoA [endoplasmic reticulum membrane]
   Genes: ELO2

53. palmitoyl-CoA desaturase (n-C16:0CoA -> n-C16:1CoA), ER membrane (No1) (r_2182No1)
   H+ [endoplasmic reticulum membrane] + palmitoyl-CoA [endoplasmic reticulum membrane] + oxygen [endoplasmic reticulum membrane] + NADH [endoplasmic reticulum membrane] + 0.00055556 prot_I2H216 [cytoplasm] -> 2 H2O [endoplasmic reticulum membrane] + palmitoleoyl-CoA(4-) [endoplasmic reticulum membrane] + NAD [endoplasmic reticulum membrane]
   Genes: OLE1

54. trans-2-enoyl-CoA reductase (n-C18:0CoA) (r_2177), EC 1.3.1.93
   H+ + NADPH + trans-octadec-2-enoyl-CoA -> stearoyl-CoA + NADP(+)  (endoplasmic reticulum membrane)
   Genes: TSC13

55. elongase II or III (3-oxoicosanoyl-CoA) (arm) (arm_r_2157)
   malonyl-CoA + H+ + stearoyl-CoA -> pmet_r_2157  (endoplasmic reticulum membrane)
   Genes: ELO2 or ELO3

56. elongase II or III (3-oxoicosanoyl-CoA) (No1) (r_2157No1)
   3.8052e-05 prot_I2H9R8 [cytoplasm] + pmet_r_2157 [endoplasmic reticulum membrane] -> CO2 [endoplasmic reticulum membrane] + CoA [endoplasmic reticulum membrane] + 3-oxoicosanoyl-CoA [endoplasmic reticulum membrane]
   Genes: ELO2

57. elongase II or III (3-oxoicosanoyl-CoA) (No2) (r_2157No2)
   pmet_r_2157 [endoplasmic reticulum membrane] + 3.8052e-05 prot_I2H980 [cytoplasm] -> CO2 [endoplasmic reticulum membrane] + CoA [endoplasmic reticulum membrane] + 3-oxoicosanoyl-CoA [endoplasmic reticulum membrane]
   Genes: ELO3

58. stearoyl-CoA desaturase (n-C18:0CoA -> n-C18:1CoA), ER membrane (No1) (r_2183No1)
   H+ [endoplasmic reticulum membrane] + stearoyl-CoA [endoplasmic reticulum membrane] + oxygen [endoplasmic reticulum membrane] + NADH [endoplasmic reticulum membrane] + 0.00079365 prot_I2H216 [cytoplasm] -> 2 H2O [endoplasmic reticulum membrane] + NAD [endoplasmic reticulum membrane] + oleoyl-CoA [endoplasmic reticulum membrane]
   Genes: OLE1

59. trans-2-enoyl-CoA reductase (n-C20:0CoA) (r_2178), EC 1.3.1.93
   H+ + NADPH + trans-icos-2-enoyl-CoA -> icosanoyl-CoA + NADP(+)  (endoplasmic reticulum membrane)
   Genes: TSC13

60. elongase II or III (3-oxodocosanoyl-CoA) (arm) (arm_r_2158)
   malonyl-CoA + H+ + icosanoyl-CoA -> pmet_r_2158  (endoplasmic reticulum membrane)
   Genes: ELO2 or ELO3

61. elongase II or III (3-oxodocosanoyl-CoA) (No1) (r_2158No1)
   3.8052e-05 prot_I2H9R8 [cytoplasm] + pmet_r_2158 [endoplasmic reticulum membrane] -> CO2 [endoplasmic reticulum membrane] + CoA [endoplasmic reticulum membrane] + 3-oxodocosanoyl-CoA [endoplasmic reticulum membrane]
   Genes: ELO2

62. elongase II or III (3-oxodocosanoyl-CoA) (No2) (r_2158No2)
   3.8052e-05 prot_I2H980 [cytoplasm] + pmet_r_2158 [endoplasmic reticulum membrane] -> CO2 [endoplasmic reticulum membrane] + CoA [endoplasmic reticulum membrane] + 3-oxodocosanoyl-CoA [endoplasmic reticulum membrane]
   Genes: ELO3

63. trans-2-enoyl-CoA reductase (n-C22:0CoA) (r_2179), EC 1.3.1.93
   H+ + NADPH + trans-docos-2-enoyl-CoA -> docosanoyl-CoA + NADP(+)  (endoplasmic reticulum membrane)
   Genes: TSC13

64. elongase II or III (3-oxotetracosanoyl-CoA) (arm) (arm_r_2159)
   malonyl-CoA + H+ + docosanoyl-CoA -> pmet_r_2159  (endoplasmic reticulum membrane)
   Genes: ELO2 or ELO3

65. elongase II or III (3-oxotetracosanoyl-CoA) (No1) (r_2159No1)
   3.8052e-05 prot_I2H9R8 [cytoplasm] + pmet_r_2159 [endoplasmic reticulum membrane] -> CO2 [endoplasmic reticulum membrane] + CoA [endoplasmic reticulum membrane] + 3-oxotetracosanoyl-CoA [endoplasmic reticulum membrane]
   Genes: ELO2

66. elongase II or III (3-oxotetracosanoyl-CoA) (No2) (r_2159No2)
   3.8052e-05 prot_I2H980 [cytoplasm] + pmet_r_2159 [endoplasmic reticulum membrane] -> CO2 [endoplasmic reticulum membrane] + CoA [endoplasmic reticulum membrane] + 3-oxotetracosanoyl-CoA [endoplasmic reticulum membrane]
   Genes: ELO3

67. trans-2-enoyl-CoA reductase (n-C24:0CoA) (r_2180), EC 1.3.1.93
   H+ + NADPH + trans-tetracos-2-enoyl-CoA -> tetracosanoyl-CoA + NADP(+)  (endoplasmic reticulum membrane)
   Genes: TSC13

68. elongase III (3-oxohexacosanoyl-CoA) (No1) (r_2160No1)
   malonyl-CoA [endoplasmic reticulum membrane] + H+ [endoplasmic reticulum membrane] + tetracosanoyl-CoA [endoplasmic reticulum membrane] + 3.8052e-05 prot_I2H980 [cytoplasm] -> CO2 [endoplasmic reticulum membrane] + CoA [endoplasmic reticulum membrane] + 3-oxohexacosanoyl-CoA [endoplasmic reticulum membrane]
   Genes: ELO3

69. trans-2-enoyl-CoA reductase (n-C26:0CoA) (r_2181), EC 1.3.1.93
   H+ + NADPH + trans-hexacos-2-enoyl-CoA -> NADP(+) + hexacosanoyl-CoA  (endoplasmic reticulum membrane)
   Genes: TSC13

70. B-hydroxyacyl-CoA dehydratase (trans-tetradec-2-enoyl-CoA) (No1) (r_2168No1)
   (S)-3-hydroxytetradecanoyl-CoA [endoplasmic reticulum membrane] + 1.382e-10 prot_I2H147 [cytoplasm] -> H2O [endoplasmic reticulum membrane] + trans-tetradec-2-enoyl-CoA [endoplasmic reticulum membrane]
   Genes: PHS1

71. B-hydroxyacyl-CoA dehydratase (trans-tetradec-2-enoyl-CoA) (reversible) (No1) (r_2168_REVNo1)
   H2O [endoplasmic reticulum membrane] + trans-tetradec-2-enoyl-CoA [endoplasmic reticulum membrane] + 1.382e-10 prot_I2H147 [cytoplasm] -> (S)-3-hydroxytetradecanoyl-CoA [endoplasmic reticulum membrane]
   Genes: PHS1

72. B-hydroxyacyl-CoA dehydratase (trans-hexadec-2-enoyl-CoA) (No1) (r_2169No1)
   (S)-3-hydroxypalmitoyl-CoA [endoplasmic reticulum membrane] + 1.382e-10 prot_I2H147 [cytoplasm] -> H2O [endoplasmic reticulum membrane] + trans-hexadec-2-enoyl-CoA [endoplasmic reticulum membrane]
   Genes: PHS1

73. B-hydroxyacyl-CoA dehydratase (trans-hexadec-2-enoyl-CoA) (reversible) (No1) (r_2169_REVNo1)
   H2O [endoplasmic reticulum membrane] + trans-hexadec-2-enoyl-CoA [endoplasmic reticulum membrane] + 1.382e-10 prot_I2H147 [cytoplasm] -> (S)-3-hydroxypalmitoyl-CoA [endoplasmic reticulum membrane]
   Genes: PHS1

74. B-hydroxyacyl-CoA dehydratase (trans-octadec-2-enoyl-CoA) (No1) (r_2170No1)
   3-hydroxyoctadecanoyl-CoA [endoplasmic reticulum membrane] + 1.382e-10 prot_I2H147 [cytoplasm] -> H2O [endoplasmic reticulum membrane] + trans-octadec-2-enoyl-CoA [endoplasmic reticulum membrane]
   Genes: PHS1

75. B-hydroxyacyl-CoA dehydratase (trans-octadec-2-enoyl-CoA) (reversible) (No1) (r_2170_REVNo1)
   H2O [endoplasmic reticulum membrane] + trans-octadec-2-enoyl-CoA [endoplasmic reticulum membrane] + 1.382e-10 prot_I2H147 [cytoplasm] -> 3-hydroxyoctadecanoyl-CoA [endoplasmic reticulum membrane]
   Genes: PHS1

76. B-hydroxyacyl-CoA dehydratase (trans-icos-2-enoyl-CoA) (No1) (r_2171No1)
   3-hydroxyicosanoyl-CoA [endoplasmic reticulum membrane] + 1.382e-10 prot_I2H147 [cytoplasm] -> H2O [endoplasmic reticulum membrane] + trans-icos-2-enoyl-CoA [endoplasmic reticulum membrane]
   Genes: PHS1

77. B-hydroxyacyl-CoA dehydratase (trans-icos-2-enoyl-CoA) (reversible) (No1) (r_2171_REVNo1)
   H2O [endoplasmic reticulum membrane] + trans-icos-2-enoyl-CoA [endoplasmic reticulum membrane] + 1.382e-10 prot_I2H147 [cytoplasm] -> 3-hydroxyicosanoyl-CoA [endoplasmic reticulum membrane]
   Genes: PHS1

78. B-hydroxyacyl-CoA dehydratase (trans-docos-2-enoyl-CoA) (No1) (r_2172No1)
   3-hydroxydocosanoyl-CoA [endoplasmic reticulum membrane] + 1.382e-10 prot_I2H147 [cytoplasm] -> H2O [endoplasmic reticulum membrane] + trans-docos-2-enoyl-CoA [endoplasmic reticulum membrane]
   Genes: PHS1

79. B-hydroxyacyl-CoA dehydratase (trans-docos-2-enoyl-CoA) (reversible) (No1) (r_2172_REVNo1)
   H2O [endoplasmic reticulum membrane] + trans-docos-2-enoyl-CoA [endoplasmic reticulum membrane] + 1.382e-10 prot_I2H147 [cytoplasm] -> 3-hydroxydocosanoyl-CoA [endoplasmic reticulum membrane]
   Genes: PHS1

80. B-hydroxyacyl-CoA dehydratase (trans-tetracos-2-enoyl-CoA) (No1) (r_2173No1)
   3-hydroxytetracosanoyl-CoA [endoplasmic reticulum membrane] + 1.382e-10 prot_I2H147 [cytoplasm] -> H2O [endoplasmic reticulum membrane] + trans-tetracos-2-enoyl-CoA [endoplasmic reticulum membrane]
   Genes: PHS1

81. B-hydroxyacyl-CoA dehydratase (trans-tetracos-2-enoyl-CoA) (reversible) (No1) (r_2173_REVNo1)
   H2O [endoplasmic reticulum membrane] + trans-tetracos-2-enoyl-CoA [endoplasmic reticulum membrane] + 1.382e-10 prot_I2H147 [cytoplasm] -> 3-hydroxytetracosanoyl-CoA [endoplasmic reticulum membrane]
   Genes: PHS1

82. B-hydroxyacyl-CoA dehydratase (trans-hexacos-2-enoyl-CoA) (No1) (r_2174No1)
   (S)-3-hydroxyhexacosanoyl-CoA [endoplasmic reticulum membrane] + 1.382e-10 prot_I2H147 [cytoplasm] -> H2O [endoplasmic reticulum membrane] + trans-hexacos-2-enoyl-CoA [endoplasmic reticulum membrane]
   Genes: PHS1

83. B-hydroxyacyl-CoA dehydratase (trans-hexacos-2-enoyl-CoA) (reversible) (No1) (r_2174_REVNo1)
   H2O [endoplasmic reticulum membrane] + trans-hexacos-2-enoyl-CoA [endoplasmic reticulum membrane] + 1.382e-10 prot_I2H147 [cytoplasm] -> (S)-3-hydroxyhexacosanoyl-CoA [endoplasmic reticulum membrane]
   Genes: PHS1

Genes: POT1, POX1, TES1, OAR1, TSC13, ELO2, ELO3, PHS1, OLE1